AGORA2 Proteus mirabilis AOUC 001: Valine, leucine, and isoleucine metabolism
Organism: Proteus mirabilis AOUC 001
25 reactions and 23 genes.
Reactions are grouped by the subsystem they have in other AGORA2 strains.

1. (R)-2,3-Dihydroxy-3-methylpentanoate:NADP+ oxidoreductase (23DHMPO), EC 1.1.1.86
   (R)-2,3-Dihydroxy-3-methylpentanoate + Nicotinamide adenine dinucleotide phosphate <=> (R)-3-Hydroxy-3-methyl-2-oxopentanoate + proton + Nicotinamide adenine dinucleotide phosphate - reduced  (cytoplasm)
   Genes: Proteus_mirabilis_AOUC_001__.RAST.CDS.3729

2. (S)-2-Aceto-2-hydroxybutanoate isomerase (2AHBUTI), EC 1.1.1.86, 5.4.99.3
   (S)-2-Aceto-2-hydroxybutanoate <=> (R)-3-Hydroxy-3-methyl-2-oxopentanoate  (cytoplasm)
   Genes: Proteus_mirabilis_AOUC_001__.RAST.CDS.3729

3. acyl-CoA dehydrogenase (Isobutiryl-CoA) (ACOADH2), EC 1.3.8.1
   2 isobutyryl-CoA(4-) + O2 => 2 2-Methylprop-2-enoyl-CoA + 2 Water  (cytoplasm)
   Genes: Proteus_mirabilis_AOUC_001__.RAST.CDS.2915 or Proteus_mirabilis_AOUC_001__.RAST.CDS.460

4. dihydroxy-acid dehydratase (2,3-dihydroxy-3-methylbutanoate) (DHAD1), EC 4.2.1.9
   (R)-2,3-Dihydroxy-3-methylbutanoate => 3-methyl-2-oxobutanoate + Water  (cytoplasm)
   Genes: Proteus_mirabilis_AOUC_001__.RAST.CDS.3732

5. 3-methyl-2-oxobutanoate synthase (3MOBS), EC 2.3.3.13, 4.1.3.12
   3-Carboxy-3-hydroxy-4-methylpentanoate + Coenzyme A + proton <=> 3-methyl-2-oxobutanoate + Acetyl-CoA + Water  (cytoplasm)
   Genes: Proteus_mirabilis_AOUC_001__.RAST.CDS.882

6. Valine Transaminase (VALTA), EC 2.6.1.42, 2.6.1.6
   2-Oxoglutarate + L-valine <=> 3-methyl-2-oxobutanoate + L-glutamate  (cytoplasm)
   Genes: Proteus_mirabilis_AOUC_001__.RAST.CDS.3733

7. Valine-pyruvate aminotransferase, reversible (VPAMTr), EC 2.6.1.66
   Pyruvate + L-valine <=> 3-methyl-2-oxobutanoate + L-alanine  (cytoplasm)
   Genes: Proteus_mirabilis_AOUC_001__.RAST.CDS.250 or Proteus_mirabilis_AOUC_001__.RAST.CDS.249

8. Isoleucine Transaminase (ILETA), EC 2.6.1.42
   2-Oxoglutarate + L-isoleucine <=> 3-methyl-2-oxopentanoate + L-glutamate  (cytoplasm)
   Genes: Proteus_mirabilis_AOUC_001__.RAST.CDS.3733

9. 2-oxoisovalerate dehydrogenase (acylating; 3-methyl-2-oxopentanoate) (OIVD3), EC 1.2.1.25
   3-methyl-2-oxopentanoate + Coenzyme A + Nicotinamide adenine dinucleotide => 2-methylbutanoyl-CoA(4-) + Carbon dioxide + Nicotinamide adenine dinucleotide - reduced  (cytoplasm)

10. (S)-2-methylbutanoyl-CoA:oxygen 2,3-oxidoreductase (ACOAD20), EC 1.3.8.1
   2 2-methylbutanoyl-CoA(4-) + O2 => 2 2-methylcrotonoyl-CoA(4-) + 2 Water  (cytoplasm)
   Genes: Proteus_mirabilis_AOUC_001__.RAST.CDS.2915 or Proteus_mirabilis_AOUC_001__.RAST.CDS.460

11. Leucine Transaminase (LEUTA), EC 2.6.1.42, 2.6.1.6, 2.6.1.67
   2-Oxoglutarate + L-leucine <=> 4-methyl-2-oxopentanoate + L-glutamate  (cytoplasm)
   Genes: Proteus_mirabilis_AOUC_001__.RAST.CDS.3733

12. 2-oxoisovalerate dehydrogenase (acylating; 4-methyl-2-oxopentaoate) (OIVD1r), EC 1.2.1.25
   4-methyl-2-oxopentanoate + Coenzyme A + Nicotinamide adenine dinucleotide <=> Carbon dioxide + Isovaleryl-CoA + Nicotinamide adenine dinucleotide - reduced  (cytoplasm)

13. Dihydroxy-acid dehydratase (2,3-dihydroxy-3-methylpentanoate) (DHAD2), EC 4.2.1.9
   (R)-2,3-Dihydroxy-3-methylpentanoate => 3-methyl-2-oxopentanoate + Water  (cytoplasm)
   Genes: Proteus_mirabilis_AOUC_001__.RAST.CDS.3732

14. 3 hydroxyisobutyrate dehydrogenase (HIBD), EC 1.1.1.31
   3-hydroxy-2-methylpropanoate + Nicotinamide adenine dinucleotide => 2-methyl-3-oxopropanoate + proton + Nicotinamide adenine dinucleotide - reduced  (cytoplasm)
   Genes: Proteus_mirabilis_AOUC_001__.RAST.CDS.3517 or Proteus_mirabilis_AOUC_001__.RAST.CDS.1225

15. 3-isopropylmalate dehydrogenase (EC 1.1.1.85) (IPMDr)
   3-Carboxy-2-hydroxy-4-methylpentanoate + Nicotinamide adenine dinucleotide <=> 3-Carboxy-4-methyl-2-oxopentanoate + proton + Nicotinamide adenine dinucleotide - reduced  (cytoplasm)
   Genes: Proteus_mirabilis_AOUC_001__.RAST.CDS.881

16. 3-isopropylmalate dehydratase (IPPMIa), EC 4.2.1.33
   3-Carboxy-2-hydroxy-4-methylpentanoate <=> 2-Isopropylmaleate + Water  (cytoplasm)
   Genes: Proteus_mirabilis_AOUC_001__.RAST.CDS.879 or Proteus_mirabilis_AOUC_001__.RAST.CDS.880 or (Proteus_mirabilis_AOUC_001__.RAST.CDS.879 and Proteus_mirabilis_AOUC_001__.RAST.CDS.880)

17. 2-isopropylmalate hydratase (IPPMIb), EC 4.2.1.33
   2-Isopropylmaleate + Water <=> 3-Carboxy-3-hydroxy-4-methylpentanoate  (cytoplasm)
   Genes: Proteus_mirabilis_AOUC_001__.RAST.CDS.879 or Proteus_mirabilis_AOUC_001__.RAST.CDS.880 or (Proteus_mirabilis_AOUC_001__.RAST.CDS.880 and Proteus_mirabilis_AOUC_001__.RAST.CDS.879)

18. ketol-acid reductoisomerase (2,3-dihydroxy-3-methylbutanoate) (KARA1), EC 1.1.1.86
   (R)-2,3-Dihydroxy-3-methylbutanoate + Nicotinamide adenine dinucleotide phosphate <=> (S)-2-Acetolactate + proton + Nicotinamide adenine dinucleotide phosphate - reduced  (cytoplasm)
   Genes: Proteus_mirabilis_AOUC_001__.RAST.CDS.3729

19. 2-Acetolactate pyruvate-lyase (carboxylating) (ACLS_b), EC 2.2.1.6
   (S)-2-Acetolactate + Thiamine diphosphate <=> Hydroxy ethyl Thiamin diphosphate + Pyruvate  (cytoplasm)
   Genes: ((Proteus_mirabilis_AOUC_001__.RAST.CDS.3544 or Proteus_mirabilis_AOUC_001__.RAST.CDS.3734) and (Proteus_mirabilis_AOUC_001__.RAST.CDS.3545 or Proteus_mirabilis_AOUC_001__.RAST.CDS.3735)) or Proteus_mirabilis_AOUC_001__.RAST.CDS.2086

20. (S)-2-Aceto-2-hydroxybutanoate pyruvate-lyase (carboxylating) (ACHBPL), EC 2.2.1.6
   2-Oxobutanoate + Hydroxy ethyl Thiamin diphosphate <=> (S)-2-Aceto-2-hydroxybutanoate + Thiamine diphosphate  (cytoplasm)
   Genes: (Proteus_mirabilis_AOUC_001__.RAST.CDS.3544 or Proteus_mirabilis_AOUC_001__.RAST.CDS.3734) and (Proteus_mirabilis_AOUC_001__.RAST.CDS.3545 or Proteus_mirabilis_AOUC_001__.RAST.CDS.3735)

21. pyruvatethiamin diphosphate acetaldehydetransferase (ACLS_a), EC 2.2.1.6
   proton + Pyruvate + Thiamine diphosphate => Carbon dioxide + Hydroxy ethyl Thiamin diphosphate  (cytoplasm)
   Genes: Proteus_mirabilis_AOUC_001__.RAST.CDS.3127 or Proteus_mirabilis_AOUC_001__.RAST.CDS.2286 or ((Proteus_mirabilis_AOUC_001__.RAST.CDS.3734 or Proteus_mirabilis_AOUC_001__.RAST.CDS.3544) and (Proteus_mirabilis_AOUC_001__.RAST.CDS.3545 or Proteus_mirabilis_AOUC_001__.RAST.CDS.3735)) or Proteus_mirabilis_AOUC_001__.RAST.CDS.2086 or Proteus_mirabilis_AOUC_001__.RAST.CDS.919

22. Lipoamide synthase (LPAMS), EC 1.2.4.1
   S-Acetyldihydrolipoamide + Thiamine diphosphate => Hydroxy ethyl Thiamin diphosphate + lipoamide  (cytoplasm)
   Genes: Proteus_mirabilis_AOUC_001__.RAST.CDS.919

23. (S)-2-Acetolactate isomerase (ALACI), EC 5.4.99.3, 1.1.1.86
   (S)-2-Acetolactate <=> 2-Oxo-3-hydroxyisovalerate  (cytoplasm)
   Genes: Proteus_mirabilis_AOUC_001__.RAST.CDS.3729

24. ketol-acid reductoisomerase (2,3-dihydroxy-3-methylbutanoate) (KARA3), EC 1.1.1.86
   (R)-2,3-Dihydroxy-3-methylbutanoate + Nicotinamide adenine dinucleotide phosphate <=> 2-Oxo-3-hydroxyisovalerate + proton + Nicotinamide adenine dinucleotide phosphate - reduced  (cytoplasm)
   Genes: Proteus_mirabilis_AOUC_001__.RAST.CDS.3729

25. 2-Methylacetyl-CoA thiolase (MACCOAT), EC 2.3.1.16
   2-methylacetoacetyl-CoA(4-) + Coenzyme A => Acetyl-CoA + Propanoyl-CoA  (cytoplasm)
   Genes: Proteus_mirabilis_AOUC_001__.RAST.CDS.1224 or Proteus_mirabilis_AOUC_001__.RAST.CDS.3518

Genes: Proteus_mirabilis_AOUC_001__.RAST.CDS.3729, Proteus_mirabilis_AOUC_001__.RAST.CDS.882, Proteus_mirabilis_AOUC_001__.RAST.CDS.3544, Proteus_mirabilis_AOUC_001__.RAST.CDS.3734, Proteus_mirabilis_AOUC_001__.RAST.CDS.3545, Proteus_mirabilis_AOUC_001__.RAST.CDS.3735, Proteus_mirabilis_AOUC_001__.RAST.CDS.3127, Proteus_mirabilis_AOUC_001__.RAST.CDS.2286, Proteus_mirabilis_AOUC_001__.RAST.CDS.2086, Proteus_mirabilis_AOUC_001__.RAST.CDS.919, Proteus_mirabilis_AOUC_001__.RAST.CDS.2915, Proteus_mirabilis_AOUC_001__.RAST.CDS.460, Proteus_mirabilis_AOUC_001__.RAST.CDS.3732, Proteus_mirabilis_AOUC_001__.RAST.CDS.3517, Proteus_mirabilis_AOUC_001__.RAST.CDS.1225, Proteus_mirabilis_AOUC_001__.RAST.CDS.3733, Proteus_mirabilis_AOUC_001__.RAST.CDS.881, Proteus_mirabilis_AOUC_001__.RAST.CDS.879, Proteus_mirabilis_AOUC_001__.RAST.CDS.880, Proteus_mirabilis_AOUC_001__.RAST.CDS.1224, Proteus_mirabilis_AOUC_001__.RAST.CDS.3518, Proteus_mirabilis_AOUC_001__.RAST.CDS.250, Proteus_mirabilis_AOUC_001__.RAST.CDS.249